Glycerophospholipid metabolism in Mesorhizobium loti

Class: Membrane lipid metabolism. Proteins placed by automatic annotation (unreviewed entries).

Member: glycerol-3-phosphate dehydrogenase [NAD(P)(+)] (EC 1.1.1.94); glycerol-3-phosphate dehydrogenase (NAD(+)) (EC 1.1.1.8). Genes: gpsA (AU467_08225, A0A101KN80), gpsA (C8D77_103250, A0A8E3B553)
  sn-glycerol 3-phosphate + NAD(+) = dihydroxyacetone phosphate + NADH + H(+) [RHEA:11092]
  sn-glycerol 3-phosphate + NADP(+) = dihydroxyacetone phosphate + NADPH + H(+) [RHEA:11096]
